Organism: Oropetium thomaeum
Source: MapMan bin assignment (PLAZA 5.0)

Genes assigned to this bin (2):
- Ot_Chr2_g06535
- Ot_Chr9_gn39458

MapMan bin: Protein homeostasis > ubiquitin-proteasome system > 26S proteasome > 20S core particle > alpha-type components > component alpha type-4
Identifier: 19.2.5.1.1.4
Parent bin: Protein homeostasis > ubiquitin-proteasome system > 26S proteasome > 20S core particle > alpha-type components
